Organism: Rhodomicrobium vannielii ATCC 17100, genome GCF_000166055.1 (Alphaproteobacteria); 7 of 10 orthologous groups of one pathway present.

- PyrD, Dihydroorotate dehydrogenase (COG0167; EC 1.3.5.2): RVAN_RS05615 (WP_013418790.1, 350 aa)
- PyrE, Orotate phosphoribosyltransferase (COG0461; EC 2.4.2.10): RVAN_RS11430 (WP_013419874.1, 197 aa)
- PyrF, Orotidine-5'-phosphate decarboxylase (COG0284; EC 4.1.1.23): RVAN_RS15415 (WP_013420639.1, 238 aa)
- Adk, Adenylate kinase (COG0563; EC 2.7.4.3): RVAN_RS15075 (WP_013420574.1, 218 aa)
- PyrH, Uridylate kinase (COG0528; EC 2.7.4.22): RVAN_RS10030 (WP_013419618.1, 242 aa)
- Ndk, Nucleoside diphosphate kinase (COG0105; EC 2.7.4.6): RVAN_RS04260 (WP_013418533.1, 140 aa)
- PyrG, CTP synthase (UTP-ammonia lyase) (COG0504; EC 6.3.4.2): RVAN_RS01795 (WP_013418054.1, 542 aa)
Not found in this genome: PyrB (COG0540), PyrC (COG0418), AllB (COG0044)

Pathway or system: Pyrimidine biosynthesis.
